Organism: Fusarium ambrosium. Proteins placed by automatic annotation (unreviewed entries).

Sub-pathway: AMP from adenine
Step 1 of 1: adenine phosphoribosyltransferase (EC 2.4.2.7). Genes: CDV31_000175 (A0A428V3N4)
  AMP + diphosphate = 5-phospho-alpha-D-ribose 1-diphosphate + adenine [RHEA:16609]

Not placed at a step:
Other members. Genes: CDV31_007619 (A0A428U5Y2)

Pathway: AMP biosynthesis via salvage pathway (purine metabolism) in Fusarium ambrosium.
